Organism: Beta vulgaris subsp. vulgaris
Source: MapMan bin assignment (MapMan store resource 534)

Genes assigned to this bin (2):
- bv4_084820_ewga
- bv5_124380_uxsy

MapMan bin: Protein biosynthesis > translation initiation > Pre-Initiation Complex (PIC) module > eIF3 mRNA-to-PIC binding complex > component eIF3b
Identifier: 17.3.1.3.2
Parent bin: Protein biosynthesis > translation initiation > Pre-Initiation Complex (PIC) module > eIF3 mRNA-to-PIC binding complex
